Entner-Doudoroff pathway in Ramlibacter pinisoli

Class: Carbohydrate metabolism. Proteins placed by automatic annotation (unreviewed entries).

Member: phosphogluconate dehydratase (EC 4.2.1.12). Genes: edd (GON04_08120, A0A6N8IR66)
  6-phospho-D-gluconate = 2-dehydro-3-deoxy-6-phospho-D-gluconate + H2O [RHEA:17277]
